Pathway: Proteasome - Saccharomycodes ludwigii
KEGG pathway slud03050
Organism: Saccharomycodes ludwigii (Eukaryotes > Fungi > Ascomycetes > Saccharomycetes)
Genes are placed on KEGG's reference pathway by orthology. The organism may not use every step.
Class: Genetic Information Processing > Folding, sorting and degradation

[Genes]
- SCDLUD_000057: hypothetical protein [K03033]
- SCDLUD_000256: hypothetical protein [K03035]
- SCDLUD_002667: hypothetical protein [K03036]
- SCDLUD_002490: hypothetical protein [K03037]
- SCDLUD_002196: hypothetical protein [K03038]
- SCDLUD_003313: hypothetical protein [K03039]
- SCDLUD_000597: hypothetical protein [K03030]
- SCDLUD_002250: hypothetical protein [K03031]
- SCDLUD_003208: hypothetical protein [K10881]
- SCDLUD_004383: hypothetical protein [K03029]
- SCDLUD_004828: hypothetical protein [K03028]
- SCDLUD_000301: hypothetical protein [K03032]
- SCDLUD_004775: hypothetical protein [K03061]
- SCDLUD_002544: hypothetical protein [K03062]
- SCDLUD_001553: hypothetical protein [K03066]
- SCDLUD_002193: hypothetical protein [K03064]
- SCDLUD_003209: hypothetical protein [K03065]
- SCDLUD_003265: hypothetical protein [K03063]
- SCDLUD_000698: hypothetical protein [K06699]
- SCDLUD_001493: hypothetical protein [K02730; EC 3.4.25.1]
- SCDLUD_001303: hypothetical protein [K02726; EC 3.4.25.1]
- SCDLUD_002371: hypothetical protein [K02728; EC 3.4.25.1]
- SCDLUD_005188: hypothetical protein [K02731; EC 3.4.25.1]
- SCDLUD_004758: hypothetical protein [K02729; EC 3.4.25.1]
- SCDLUD_004435: hypothetical protein [K02725; EC 3.4.25.1]
- SCDLUD_003341: hypothetical protein [K02727; EC 3.4.25.1]
- SCDLUD_004676: hypothetical protein [K02738; EC 3.4.25.1]
- SCDLUD_003284: hypothetical protein [K02739; EC 3.4.25.1]
- SCDLUD_000191: hypothetical protein [K02735; EC 3.4.25.1]
- SCDLUD_005194: hypothetical protein [K02734; EC 3.4.25.1]
- SCDLUD_000509: hypothetical protein [K02737; EC 3.4.25.1]
- SCDLUD_000082: hypothetical protein [K02732; EC 3.4.25.1]
- SCDLUD_002256: hypothetical protein [K02736; EC 3.4.25.1]
- SCDLUD_002058: hypothetical protein [K11599]
